4-amino-2-methyl-5-diphosphomethylpyrimidine biosynthesis

Organism: Aquilegia coerulea
Source: AcoeruleaCyc enzyme list, placed on PMN pathways by enzyme name (computationally predicted pathway/genome database)

Identifier: PWY-6890
Synonyms: HMP-PP biosynthesis
Pathway class: 4-amino-2-methyl-5-diphosphomethylpyrimidine biosynthesis
Part of: superpathway of thiamine diphosphate biosynthesis III (eukaryotes)
Linked pathways: 5-amino-1-(5-phospho-β-D-ribosyl)imidazole -> 5-Aminoimidazole Ribonucleotide Biosynthesis; 4-amino-2-methyl-5-(diphosphooxymethyl)pyrimidine -> thiamine diphosphate biosynthesis I (E. coli); 5-amino-1-(5-phospho-β-D-ribosyl)imidazole -> 5-aminoimidazole ribonucleotide biosynthesis I -> 5-aminoimidazole ribonucleotide biosynthesis II; 4-amino-2-methyl-5-(diphosphooxymethyl)pyrimidine -> thiamine diphosphate biosynthesis I (E. coli)
Evidence in the reference record: experimental

Summary (from the reference record of this pathway):
General Background Thiamin diphosphate, also known as vitamin B1, is known to play a fundamental role in energy metabolism. It is an essential cofactor for a variety of enzymes such as transketolase, pyruvate dehydrogenase, pyruvate decarboxylase, and α-ketoglutarate dehydrogenase [PMID 15326535]. Its discovery followed from the original early research on the anti-beriberi factor found in rice bran. Beriberi, a neurological disease, was particularly prevalent in Asia, where the refining of rice resulted in the removal of the thiamin-containing husk. Thiamin is synthesized de novo by microorganisms, plants and some lower eukaryotes (e.g. Plasmodium), but not by higher eukaryotes, which must obtain it through their diet. Thiamin biosynthesis is composed of the separate formation of the pyrimidine and thiazole moieties, which are subsequently coupled to form thiamine phosphate (see for example thiamine diphosphate biosynthesis II (Bacillus)). About This Pathway This pathway describes the synthesis of the pyrimidine moiety of thiamin. Starting with 5-amino-1-(5-phospho-β-D-ribosyl)imidazole, an intermdiate in purine biosynthesis, two enzymatic steps, catalyzed by ThiC and ThiD, produce 4-amino-2-methyl-5-(diphosphomethyl)pyrimidine. The first reaction is one of the most complicated rearrangement reactions known. The ThiC enzyme belongs to the radical SAM family, all members of which utilize S-adenosyl-L-methionine (SAM) to generate an 5'-deoxyadenosyl radical that in turn serves as an oxidant for a wide variety of enzymatic reactions [PMID 18953358]. The first stage of catalysis is the reduction of SAM to produce L-methionine and a 5-deoxyadenosyl radical, which is generated at the active site. The radical reacts directly with the substrate to catalyze a complex rearrangement reaction that includes two iterative hydrogen atom abstractions (which necessitates the regeneration of the radical following the first abstraction). C1' and C3' of the substrate, which are not inorporated into the product, are converted to formate and carbon monoxide, respectively [PMID 20886485]. The second enzyme, ThiD, is a simple kinase. It is a bifunctional enzyme, and can also phosphorylate 4-amino-2-methyl-5-pyrimidinemethanol, as a part of a thiamin salvage pathway (see thiamine salvage II) [PMID 14973012].

Reactions in order:
1. S-adenosyl-L-methionine + 5-amino-1-(5-phospho-β-D-ribosyl)imidazole => 4-amino-2-methyl-5-(phosphooxymethyl)pyrimidine + 5'-deoxyadenosine + L-methionine + formate + carbon monoxide + 3 H+ (EC 4.1.99.17; PYRIMSYN1-RXN)
   enzyme: phosphomethylpyrimidine synthase, encoded by Aqcoe1G431300
2. 4-amino-2-methyl-5-(phosphooxymethyl)pyrimidine + ATP => 4-amino-2-methyl-5-(diphosphooxymethyl)pyrimidine + ADP (EC 2.7.4.7; PYRIMSYN3-RXN)
   no enzyme is linked to this step in the database

Genes (1): Aqcoe1G431300
